Gut microbiome atlas model msp_0293: Sphingolipid metabolism
Organism: unclassified Bacteroides (metagenomic species pangenome msp_0293)
7 reactions.
The model file names no subsystems; reactions are grouped by the subsystem or pathway that their identifiers have in BiGG, VMH, KEGG or MetaCyc, so a group may be only a fragment of its pathway.

1. Sphingomyelin cholinephosphohydrolase, EC 3.1.4.12
   H2O + Sphingomyelin => Ceramide + Phosphocholine  (cytosol)

2. beta-D-Galactosyl-1,4-beta-D-glucosylceramide galactohydrolase, EC 3.2.1.23
   H2O + LacCer => beta D-Galactose + Glucocerebroside  (cytosol)

3. D-Glucosyl-N-acylsphingosine glucohydrolase, EC 3.2.1.45
   H2O + Glucocerebroside => D-Glucose + Ceramide  (cytosol)

4. Acylneuraminyl hydrolase, EC 3.2.1.18
   H2O + GM4 => Neu5Ac + Cerebroside  (cytosol)

5. Sulfatide sulfohydrolase, EC 3.1.6.1, 3.1.6.8
   H2O + Sulfatide => Sulfate + H+ + Cerebroside  (cytosol)

6. beta-D-Galactosyl-1,4-beta-D-glucosylceramide galactohydrolase, EC 3.2.1.23
   H2O + LacCer => Galactose + Glucocerebroside  (cytosol)

7. Digalactosylceramide galactohydrolase, EC 3.2.1.22
   H2O + Digalactosylceramide => Galactose + Cerebroside  (cytosol)